# Phenylalanine, tyrosine and tryptophan biosynthesis - Atta cephalotes (leaf cutting ant)
KEGG pathway acep00400
Organism: Atta cephalotes (leaf cutting ant) (Eukaryotes > Animals > Insects > Hymenoptera)
Derived from the reference map by orthology, which does not show that the pathway is active here.
Class: Metabolism > Amino acid metabolism

[Reactions]
  Phenylpyruvate <=> L-Phenylalanine. L-Phenylalanine + 2-Oxoglutarate <=> Phenylpyruvate + L-Glutamate (R00694, EC 2.6.1.1, 2.6.1.5). Catalysed by tyrosine aminotransferase: Tat (105623421); aspartate aminotransferase, cytoplasmic: Got1 (105624361); aspartate aminotransferase, mitochondrial: Got2 (105624635).
  3-(4-Hydroxyphenyl)pyruvate <=> L-Tyrosine. L-Tyrosine + 2-Oxoglutarate <=> 3-(4-Hydroxyphenyl)pyruvate + L-Glutamate (R00734, EC 2.6.1.1, 2.6.1.5). Catalysed by tyrosine aminotransferase: Tat; aspartate aminotransferase, cytoplasmic: Got1; aspartate aminotransferase, mitochondrial: Got2.
  L-Phenylalanine => L-Tyrosine. Tetrahydrobiopterin + L-Phenylalanine + Oxygen <=> Dihydrobiopterin + L-Tyrosine + H2O (R01795, EC 1.14.16.1). Catalysed by phenylalanine-4-hydroxylase: Hn (105627268).
